Aromatic Compounds Degradation, B Ketoadipate pathway in Arthrobacter globiformis NBRC 12137
Subsystem of EMBL GEMs Arthrobacter globiformis NBRC 12137, a genome-scale metabolic model of Arthrobacter globiformis NBRC 12137. It holds 7 reactions and 10 genes.
The model file names no subsystems; reactions are grouped by the subsystem or pathway that their identifiers have in BiGG, VMH, KEGG or MetaCyc, so a group may be only a fragment of its pathway.

reaction | equation | compartment | EC | gene rule | PMID
4HBHYOX: 4 hydroxybenzoate NADPHoxygen oxidoreductase  3 hydroxylating | 4-Hydroxybenzoate + H+ + Nicotinamide adenine dinucleotide phosphate - reduced + O2 → H2O + Nicotinamide adenine dinucleotide phosphate + 3,4-Dihydroxybenzoate | cytosol | 1.14.13.33 | ARGLB_RS19005 [WP_003805626_1] | -
PCADYOX: Protocatechuate 3 4 dioxygenase | O2 + 3,4-Dihydroxybenzoate → 2 H+ + Cis,cis-Butadiene-1,2,4-tricarboxylate | cytosol | 1.13.11.3 | pcaG [WP_003800064_1] and WP_085929188.1 | -
MUCCY_kt: MUCCY kt | H+ + Cis,cis-Butadiene-1,2,4-tricarboxylate → 4-Carboxymuconolactone | cytosol | 5.5.1.2 | ARGLB_RS06735 [WP_003800438_1] | -
4CMLCL_kt: 4CMLCL kt | H+ + 4-Carboxymuconolactone → CO2 + 5-Oxo-4,5-dihydrofuran-2-acetate | cytosol | 4.1.1.44 | pcaC [WP_003800070_1] | -
OXOAEL: 3-oxoadipate enol-lactone hydrolase | H2O + 5-Oxo-4,5-dihydrofuran-2-acetate → H+ + 3-Oxoadipate | cytosol | 3.1.1.24 | ARGLB_RS05960 [WP_003800068_1] or WP_003805996.1 | -
3OADPCOAT: 3-oxoadipate CoA-transferase | Succinyl-CoA + 3-Oxoadipate → 3-Oxoadipyl-CoA + Succinate | cytosol | 2.8.3.6 | ARGLB_RS05975 [WP_003800074_1] and ARGLB_RS05980 [WP_003800075_1] | -
DHSKDH: Dehydroshikimate dehydratase | 3-Dehydroshikimate → H2O + 3,4-Dihydroxybenzoate | cytosol | 4.2.1.118 | ARGLB_RS05940 [WP_003800060_1] | -

Genes: ARGLB_RS05975, ARGLB_RS05980, pcaC, ARGLB_RS19005, ARGLB_RS05940, ARGLB_RS06735, ARGLB_RS05960, WP_003805996.1, pcaG, WP_085929188.1